Starch and sucrose metabolism - Pyrodictium delaneyi
KEGG pathway pdl00500
Organism: Pyrodictium delaneyi (Prokaryotes > Archaea > Thermoproteota > Pyrodictium)
Derived from the reference map by orthology, which does not show that the pathway is active here.
Class: Metabolism > Carbohydrate metabolism

Reactions:
  D-Glucose 1-phosphate <=> D-Glucose 6-phosphate (R08639, EC 5.4.2.2). Catalysed by phosphomannomutase / phosphoglucomutase: Pyrde_0972.
  D-Glucose 6-phosphate <=> D-Fructose 6-phosphate (R00771, EC 5.3.1.9). Catalysed by glucose/mannose-6-phosphate isomerase: Pyrde_0899.
  alpha,alpha-Trehalose => alpha,alpha'-Trehalose 6-phosphate. alpha,alpha-Trehalose + Protein N(pi)-phospho-L-histidine <=> alpha,alpha'-Trehalose 6-phosphate + Protein histidine (R02780, EC 2.7.1.201). Catalysed by sugar PTS system EIIA component: Pyrde_0274.
  Maltose => Maltose 6'-phosphate. Protein N(pi)-phospho-L-histidine + Maltose <=> Protein histidine + Maltose 6'-phosphate (R04111, EC 2.7.1.208). Catalysed by sugar PTS system EIIA component: Pyrde_0274.
